Organism: Nymphaea colorata

Inferred computationally, by protein orthology, from the curated rice pathway; names of forms and residue numbers follow that pathway's proteins.

Steps, following the curated links (steps without a link are placed after those that make their inputs):

Step 1. geranylgeranyl diphosphate->syn-copalyl diphosphate
Equation: geranylgeranyl diphosphate → syn-copalyl diphosphate
Takes place in: plastid stroma
Catalyst: NC6G0155080
Where:
  geranylgeranyl diphosphate = 2-trans,6-trans,10-trans-geranylgeranyl diphosphate
  syn-copalyl diphosphate = 5alpha,9beta,10alpha-labda-8(20),13-dien-15-yl diphosphate
Followed by: step 2

Step 2. syn-copalyl diphosphate->9beta-pimara-7,15-diene
Equation: syn-copalyl diphosphate → 9beta-pimara-7,15-diene
Takes place in: plastid stroma
Catalyst: NC5G0262590

Step 3. 3beta-Hydroxy-9beta-pimara-7,15-diene-19,6beta-olide->momilactone A
Equation: 3beta-Hydroxy-9beta-pimara-7,15-diene-19,6beta-olide → momilactone A
Takes place in: plastid stroma
Catalyst: Homologues of sex determination protein tasselseed-2 (LOC_OS04G10010.1)
Where:
  Homologues of sex determination protein tasselseed-2 (LOC_OS04G10010.1) = any of NC4G0019300, NC4G0019310, NC6G0256830, NC4G0022270

Participating genes (6): NC4G0019300, NC4G0019310, NC4G0022270, NC5G0262590, NC6G0155080, NC6G0256830

These steps make up the pathway: Momilactone biosynthesis
Plant Reactome R-NCO-1119308; GO: diterpene phytoalexin biosynthetic process (GO:0051502)

Parent pathway: Secondary metabolism